# Lysine biosynthesis - Colwellia psychrerythraea
KEGG pathway cps00300
Organism: Colwellia psychrerythraea (Prokaryotes > Bacteria > other Gammaproteobacteria > Colwellia)
The steps and any description are KEGG's general ones. This genome's genes are matched to them by orthology.
Class: Metabolism > Amino acid metabolism

Lysine biosynthesis, succinyl-DAP pathway, aspartate => lysine (module M00016, complete in this genome)
1. L-Aspartate => 4-Phospho-L-aspartate. ATP + L-Aspartate <=> ADP + 4-Phospho-L-aspartate (R00480, EC 2.7.2.4). Catalysed by aspartate kinase: lysC (CPS_2004); bifunctional aspartokinase / homoserine dehydrogenase 1: thrA (CPS_4291); bifunctional aspartokinase / homoserine dehydrogenase 2: metL (CPS_0456).
2. 4-Phospho-L-aspartate => L-Aspartate 4-semialdehyde. L-Aspartate 4-semialdehyde + Orthophosphate + NADP+ <=> 4-Phospho-L-aspartate + NADPH + H+ (R02291, EC 1.2.1.11). Catalysed by aspartate-semialdehyde dehydrogenase: asd (CPS_3805).
3. L-Aspartate 4-semialdehyde => (2S,4S)-4-Hydroxy-2,3,4,5-tetrahydrodipicolinate. L-Aspartate 4-semialdehyde + Pyruvate <=> (2S,4S)-4-Hydroxy-2,3,4,5-tetrahydrodipicolinate + H2O (R10147, EC 4.3.3.7). Catalysed by 4-hydroxy-tetrahydrodipicolinate synthase: dapA (CPS_3680).
4. (2S,4S)-4-Hydroxy-2,3,4,5-tetrahydrodipicolinate => 2,3,4,5-Tetrahydrodipicolinate. 2,3,4,5-Tetrahydrodipicolinate + NAD+ + H2O <=> (2S,4S)-4-Hydroxy-2,3,4,5-tetrahydrodipicolinate + NADH + H+ (R04198, EC 1.17.1.8). Catalysed by 4-hydroxy-tetrahydrodipicolinate reductase: dapB (CPS_3460). Alternatively: 2,3,4,5-Tetrahydrodipicolinate + NADP+ + H2O <=> (2S,4S)-4-Hydroxy-2,3,4,5-tetrahydrodipicolinate + NADPH + H+ (R04199, EC 1.17.1.8). Catalysed by 4-hydroxy-tetrahydrodipicolinate reductase: dapB.
5. 2,3,4,5-Tetrahydrodipicolinate => N-Succinyl-2-L-amino-6-oxoheptanedioate. Succinyl-CoA + 2,3,4,5-Tetrahydrodipicolinate + H2O <=> CoA + N-Succinyl-2-L-amino-6-oxoheptanedioate (R04365, EC 2.3.1.117). Catalysed by 2,3,4,5-tetrahydropyridine-2,6-dicarboxylate N-succinyltransferase: dapD (CPS_1548), CPS_4493.
6. N-Succinyl-2-L-amino-6-oxoheptanedioate <=> N-Succinyl-LL-2,6-diaminoheptanedioate. N-Succinyl-LL-2,6-diaminoheptanedioate + 2-Oxoglutarate <=> N-Succinyl-2-L-amino-6-oxoheptanedioate + L-Glutamate (R04475, EC 2.6.1.17). Catalysed by acetylornithine/N-succinyldiaminopimelate aminotransferase: argD (CPS_0636).
7. N-Succinyl-LL-2,6-diaminoheptanedioate => LL-2,6-Diaminoheptanedioate. N-Succinyl-LL-2,6-diaminoheptanedioate + H2O <=> Succinate + LL-2,6-Diaminoheptanedioate (R02734, EC 3.5.1.18). Catalysed by succinyl-diaminopimelate desuccinylase: dapE (CPS_3179).
8. LL-2,6-Diaminoheptanedioate <=> meso-2,6-Diaminoheptanedioate (R02735, EC 5.1.1.7). Catalysed by diaminopimelate epimerase: dapF (CPS_0077).
9. meso-2,6-Diaminoheptanedioate => L-Lysine. meso-2,6-Diaminoheptanedioate <=> L-Lysine + CO2 (R00451, EC 4.1.1.20). Catalysed by diaminopimelate decarboxylase: lysA (CPS_1240), CPS_2696, CPS_2875, CPS_4492.

Further reactions
* meso-2,6-Diaminoheptanedioate => UDP-N-acetylmuramoyl-L-alanyl-gamma-D-glutamyl-meso-2,6-diaminopimelate. ATP + UDP-N-acetylmuramoyl-L-alanyl-D-glutamate + meso-2,6-Diaminoheptanedioate <=> ADP + Orthophosphate + UDP-N-acetylmuramoyl-L-alanyl-gamma-D-glutamyl-meso-2,6-diaminopimelate (R02788, EC 6.3.2.13). Catalysed by UDP-N-acetylmuramoyl-L-alanyl-D-glutamate--2,6-diaminopimelate ligase: murE (CPS_4470).
* UDP-N-acetylmuramoyl-L-alanyl-gamma-D-glutamyl-meso-2,6-diaminopimelate => UDP-N-acetylmuramoyl-L-alanyl-D-glutamyl-6-carboxy-L-lysyl-D-alanyl-D-alanine. ATP + UDP-N-acetylmuramoyl-L-alanyl-gamma-D-glutamyl-meso-2,6-diaminopimelate + D-Alanyl-D-alanine <=> ADP + Orthophosphate + UDP-N-acetylmuramoyl-L-alanyl-D-glutamyl-6-carboxy-L-lysyl-D-alanyl-D-alanine (R04617, EC 6.3.2.10). Catalysed by UDP-N-acetylmuramoyl-tripeptide--D-alanyl-D-alanine ligase: murF (CPS_4469).
* L-Homoserine <=> L-Aspartate 4-semialdehyde. L-Homoserine + NAD+ <=> L-Aspartate 4-semialdehyde + NADH + H+ (R01773, EC 1.1.1.3). Catalysed by bifunctional aspartokinase / homoserine dehydrogenase 1: thrA; bifunctional aspartokinase / homoserine dehydrogenase 2: metL.
* L-Homoserine <=> L-Aspartate 4-semialdehyde. L-Homoserine + NADP+ <=> L-Aspartate 4-semialdehyde + NADPH + H+ (R01775, EC 1.1.1.3). Catalysed by bifunctional aspartokinase / homoserine dehydrogenase 1: thrA; bifunctional aspartokinase / homoserine dehydrogenase 2: metL.

Modules complete in this genome
* Lysine biosynthesis, succinyl-DAP pathway, aspartate => lysine (M00016)
